# Mannose type O-glycan biosynthesis - Trueperella bialowiezensis
KEGG pathway tbw00515
Organism: Trueperella bialowiezensis (Prokaryotes > Bacteria > Actinomycetota > Trueperella)
Projected from a reference pathway through KEGG orthologs, so not all of it need apply to this organism.
Class: Metabolism > Glycan biosynthesis and metabolism

[Reactions]
- Dolichyl phosphate D-mannose + [Protein]-L-serine => (Man)1 (Ser/Thr)1. Dolichyl phosphate D-mannose + [Protein]-L-serine <=> Dolichyl phosphate + G13027 (R07620, EC 2.4.1.109). Catalysed by dolichyl-phosphate-mannose-protein mannosyltransferase: NCTC13354_00743.
